Gut microbiome atlas model msp_0102: Cyanoamino acid metabolism
Organism: unclassified Bacteroides (metagenomic species pangenome msp_0102)
5 reactions.
The model file names no subsystems; reactions are grouped by the subsystem or pathway that their identifiers have in BiGG, VMH, KEGG or MetaCyc, so a group may be only a fragment of its pathway.

1. gamma-Amino-gamma-cyanobutanoate aminohydrolase (rxn01377), EC 3.5.5.1
   NH3 + L-Glutamate → 2 H2O + H+ + 4-Amino-4-cyanobutanoic acid  (cytosol)

2. amygdalin beta-glucosidase (rxn02139), EC 3.2.1.117
   H2O + (R)-Amygdalin → D-Glucose + (R)-Prunasin  (cytosol)

3. (R)-Prunasin beta-D-glucohydrolase (rxn01860), EC 3.2.1.118
   H2O + (R)-Prunasin → D-Glucose + Mandelonitrile  (cytosol)

4. alpha-Aminopropiononitrile aminohydrolase (rxn02525), EC 3.5.5.1
   NH3 + Alanine → 2 H2O + H+ + alpha-Aminopropiononitrile  (cytosol)

5. nitrilase (rxn09519), EC 3.5.5.1
   NH3 + L-Alanine → 2 H2O + H+ + alpha-Aminopropiononitrile  (cytosol)